Glutathione metabolism - Neisseria lactamica
KEGG pathway nla00480
Organism: Neisseria lactamica (Prokaryotes > Bacteria > Betaproteobacteria > Neisseria)
Genes are placed on KEGG's reference pathway by orthology. The organism may not use every step.
Class: Metabolism > Metabolism of other amino acids

## Glutathione biosynthesis, glutamate => glutathione (module M00118, complete in this genome)
1. L-Glutamate => gamma-L-Glutamyl-L-cysteine. ATP + L-Glutamate + L-Cysteine <=> ADP + Orthophosphate + gamma-L-Glutamyl-L-cysteine (R00894, EC 6.3.2.2). Catalysed by glutamate---cysteine ligase: gshA (NLA_10800).
2. gamma-L-Glutamyl-L-cysteine => Glutathione. ATP + gamma-L-Glutamyl-L-cysteine + Glycine <=> ADP + Orthophosphate + Glutathione (R00497, EC 6.3.2.3). Catalysed by glutathione synthase: gshB (NLA_7240).

## Further reactions
* Cys-Gly => Glycine + L-Cysteine. Cys-Gly + H2O <=> L-Cysteine + Glycine (R00899, EC 3.4.11.1, 3.4.11.2). Catalysed by leucyl aminopeptidase: pepA (NLA_7140); aminopeptidase N: pepN (NLA_5310).
* R-S-Cysteinylglycine => S-Substituted L-cysteine + Glycine. R-S-Cysteinylglycine + H2O <=> S-Substituted L-cysteine + Glycine (R04951, EC 3.4.11.1, 3.4.11.2). Catalysed by leucyl aminopeptidase: pepA; aminopeptidase N: pepN.
* Glutathione => Glutathione disulfide. 2 Glutathione + ROOH <=> Glutathione disulfide + H2O + ROH (R12578, EC 1.11.1.27). Catalysed by glutathione-dependent peroxiredoxin: NLA_13140.
* NADP+ => NADPH. Isocitrate + NADP+ <=> 2-Oxoglutarate + CO2 + NADPH + H+ (R00267, EC 1.1.1.42). Catalysed by isocitrate dehydrogenase: icd (NLA_13420).
* NADP+ => NADPH. 6-Phospho-D-gluconate + NADP+ <=> D-Ribulose 5-phosphate + CO2 + NADPH + H+ (R01528, EC 1.1.1.44). Catalysed by 6-phosphogluconate dehydrogenase: gnd (NLA_20670).
* NADP+ => NADPH. beta-D-Glucose 6-phosphate + NADP+ <=> D-Glucono-1,5-lactone 6-phosphate + NADPH + H+ (R02736, EC 1.1.1.363, 1.1.1.49). Catalysed by glucose-6-phosphate 1-dehydrogenase: gdh (NLA_9260).
* Putrescine => Spermidine. S-Adenosylmethioninamine + Putrescine <=> 5'-Methylthioadenosine + Spermidine (R01920, EC 2.5.1.16). Catalysed by spermidine synthase: NLA_13720.
* Cadaverine => Aminopropylcadaverine. S-Adenosylmethioninamine + Cadaverine <=> 5'-Methylthioadenosine + Aminopropylcadaverine (R08359, EC 2.5.1.16). Catalysed by spermidine synthase: NLA_13720.

## Modules complete in this genome
* Glutathione biosynthesis, glutamate => glutathione (M00118)
